5-phospho-alpha-D-ribose 1-diphosphate biosynthesis in Thioalkalivibrio paradoxus ARh 1

Class: Metabolic intermediate biosynthesis. Proteins placed by automatic annotation (unreviewed entries).

Sub-pathway: 5-phospho-alpha-D-ribose 1-diphosphate from D-ribose 5-phosphate (route I)
Step 1 of 1: ribose-phosphate diphosphokinase (EC 2.7.6.1). Genes: prs (THITH_14780, W0DQR6)
  D-ribose 5-phosphate + ATP = 5-phospho-alpha-D-ribose 1-diphosphate + AMP + H(+) [RHEA:15609]
